Organism: Thiohalocapsa PB-PSB1, genome GCA_016745215.1 (Gammaproteobacteria); 3 of 4 orthologous groups of one pathway present.

- ProB, Glutamate 5-kinase (COG0263; EC 2.7.2.11): N838_12240 (QQO54006.1, 374 aa)
- ProA, Gamma-glutamyl phosphate reductase (COG0014; EC 1.2.1.41): N838_16725 (QQO54737.1, 420 aa), N838_30185 (QQO56987.1, 424 aa)
- ProC, Pyrroline-5-carboxylate reductase (COG0345; EC 1.5.1.2): N838_22200 (QQO58028.1, 276 aa)
Not found in this genome: OCDMu (COG2423)

Pathway or system: Proline biosynthesis.
